# Autophagy - other - Tuber melanosporum
KEGG pathway tml04136
Organism: Tuber melanosporum (Eukaryotes > Fungi > Ascomycetes > Pezizomycetes)
Derived from the reference map by orthology, which does not show that the pathway is active here.
Class: Cellular Processes > Transport and catabolism

[Interactions and regulation (reference wiring, genes placed by orthology)]
  GSTUM_00002741001 [RAPTOR] binds GSTUM_00009121001 [MTOR].
  GSTUM_00009121001 [MTOR] binds GSTUM_00011787001 [MLST8].
  The complex of GSTUM_00002741001 [RAPTOR] + GSTUM_00009121001 [MTOR] + GSTUM_00011787001 [MLST8] inhibits the complex of GSTUM_00009922001 [ULK2] + GSTUM_00007009001 [ATG13] + GSTUM_00000963001 [ATG11] + GSTUM_00005219001 [ATG101] by phosphorylation.
  The complex of GSTUM_00002741001 [RAPTOR] + GSTUM_00009121001 [MTOR] + GSTUM_00011787001 [MLST8] activates GSTUM_00011357001 [IGBP1].
  GSTUM_00011357001 [IGBP1] activates GSTUM_00010735001 [PPP2C].
  GSTUM_00010735001 [PPP2C] inhibits the complex of GSTUM_00009922001 [ULK2] + GSTUM_00007009001 [ATG13] + GSTUM_00000963001 [ATG11] + GSTUM_00005219001 [ATG101] by dephosphorylation.
  GSTUM_00009922001 [ULK2] activates GSTUM_00007009001 [ATG13].
  GSTUM_00007009001 [ATG13] binds GSTUM_00005219001 [ATG101] and GSTUM_00000963001 [ATG11].
  GSTUM_00000963001 [ATG11] binds GSTUM_00005219001 [ATG101].
  GSTUM_00004848001 [PIK3C3] activates 1-Phosphatidyl-D-myo-inositol by phosphorylation.
  GSTUM_00011978001 [ATG5] binds GSTUM_00006991001 [ATG12].
  The complex of GSTUM_00006991001 [ATG12] + GSTUM_00011978001 [ATG5] indirectly activates GSTUM_00002234001 [GABARAP].
  The complex of GSTUM_00006991001 [ATG12] + GSTUM_00011978001 [ATG5] activates GSTUM_00004299001 [ATG3].
  GSTUM_00004299001 [ATG3] activates GSTUM_00002234001 [GABARAP].
  GSTUM_00003763001 [ATG4] activates GSTUM_00002234001 [GABARAP].
  GSTUM_00003763001 [ATG4] inhibits the complex of GSTUM_00002234001 [GABARAP] + Phosphatidylethanolamine.
  GSTUM_00005517001 [ATG7] activates GSTUM_00006991001 [ATG12] and GSTUM_00002234001 [GABARAP].

[Genes]
  GSTUM_00002741001: hypothetical protein [K07204]
  GSTUM_00009121001: hypothetical protein [K07203; EC 2.7.11.1]
  GSTUM_00011787001: hypothetical protein [K08266]
  GSTUM_00009922001: hypothetical protein [K08269; EC 2.7.11.1]
  GSTUM_00007009001: hypothetical protein [K08331]
  GSTUM_00005219001: hypothetical protein [K19730]
  GSTUM_00000963001: hypothetical protein [K08330]
  GSTUM_00011357001: hypothetical protein [K17606]
  GSTUM_00010735001: hypothetical protein [K04382; EC 3.1.3.16]
  GSTUM_00000250001: hypothetical protein [K17907]
  GSTUM_00007150001: hypothetical protein [K17906]
  GSTUM_00001405001: hypothetical protein [K17908]
  GSTUM_00008837001: hypothetical protein [K08334]
  GSTUM_00004848001: hypothetical protein [K00914; EC 2.7.1.137]
  GSTUM_00000936001: hypothetical protein [K08333; EC 2.7.11.1]
  GSTUM_00006991001: hypothetical protein [K08336]
  GSTUM_00011978001: hypothetical protein [K08339]
  GSTUM_00005517001: hypothetical protein [K08337]
  GSTUM_00004299001: hypothetical protein [K08343]
  GSTUM_00002234001: hypothetical protein [K08341]
  GSTUM_00003763001: hypothetical protein [K08342; EC 3.4.22.-]
